MapMan bin: Cytoskeleton organisation > nuclear dynamics > nuclear movement > SUN-WIP cytoskeleton-nucleoskeleton-linker complex > outer nuclear envelope component WIP
Species: Citrus clementina
Database: MapMan bin assignment (PLAZA 5.0)
Identifier: 20.4.2.1.2
Parent bin: Cytoskeleton organisation > nuclear dynamics > nuclear movement > SUN-WIP cytoskeleton-nucleoskeleton-linker complex

Genes assigned to this bin (1):
- LOC18055498 (WPP domain-interacting protein 1)
